Phospholipid metabolism in Microbacterium terrae

Class: Lipid metabolism. Proteins placed by automatic annotation (unreviewed entries).

Other members. Genes: pgsA2 (RS81_02203, A0A0M2H582)
